# Fructose and mannose metabolism - Candidatus Phaeomarinibacter ectocarpi
KEGG pathway pect00051
Organism: Candidatus Phaeomarinibacter ectocarpi (Prokaryotes > Bacteria > Alphaproteobacteria > Phaeomarinibacter)
Projected from a reference pathway through KEGG orthologs, so not all of it need apply to this organism.
Only part of this genome's gene assignments is listed here.
Class: Metabolism > Carbohydrate metabolism

[GDP-Man biosynthesis, Fru-6P => GDP-Man (module M01000, complete in this genome)]
Step 1: D-Fructose 6-phosphate <=> D-Mannose 6-phosphate. D-Mannose 6-phosphate <=> D-Fructose 6-phosphate (R00772, EC 5.3.1.8). Catalysed by mannose-1-phosphate guanylyltransferase / mannose-6-phosphate isomerase: BN1012_Phect836.
Step 2: D-Mannose 6-phosphate <=> D-Mannose 1-phosphate (R01818, EC 5.4.2.8). Catalysed by phosphomannomutase / phosphoglucomutase: BN1012_Phect2517.
Step 3: D-Mannose 1-phosphate => GDP-mannose. GTP + D-Mannose 1-phosphate <=> Diphosphate + GDP-mannose (R00885, EC 2.7.7.13). Catalysed by mannose-1-phosphate guanylyltransferase / mannose-6-phosphate isomerase: BN1012_Phect836.

[GDP-L-Fuc biosynthesis, GDP-Man => GDP-L-Fuc (module M01016, complete in this genome)]
Step 1: GDP-mannose => GDP-4-dehydro-6-deoxy-D-mannose. GDP-mannose <=> GDP-4-dehydro-6-deoxy-D-mannose + H2O (R00888, EC 4.2.1.47). Catalysed by GDPmannose 4,6-dehydratase: BN1012_Phect879.
Step 2: GDP-4-dehydro-6-deoxy-D-mannose => GDP-L-fucose. GDP-L-fucose + NADP+ <=> GDP-4-dehydro-6-deoxy-D-mannose + NADPH + H+ (R05692, EC 1.1.1.271). Catalysed by GDP-L-fucose synthase: BN1012_Phect850.

[Further reactions]
- D-Fructose => D-Fructose 6-phosphate. ATP + D-Fructose <=> ADP + D-Fructose 6-phosphate (R00760, EC 2.7.1.4). Catalysed by fructokinase: BN1012_Phect3228.
- D-Fructose 6-phosphate => D-Fructose 1,6-bisphosphate. ATP + D-Fructose 6-phosphate <=> ADP + D-Fructose 1,6-bisphosphate (R00756, EC 2.7.1.11). Catalysed by ATP-dependent phosphofructokinase / diphosphate-dependent phosphofructokinase: BN1012_Phect2149, BN1012_Phect2150.
- D-Fructose 1,6-bisphosphate => D-Fructose 6-phosphate. D-Fructose 1,6-bisphosphate + H2O <=> D-Fructose 6-phosphate + Orthophosphate (R00762, EC 3.1.3.11). Catalysed by fructose-1,6-bisphosphatase II / sedoheptulose-1,7-bisphosphatase: BN1012_Phect3090.
- D-Fructose 6-phosphate <=> D-Fructose 1,6-bisphosphate. Diphosphate + D-Fructose 6-phosphate <=> Orthophosphate + D-Fructose 1,6-bisphosphate (R00764, EC 2.7.1.90). Catalysed by ATP-dependent phosphofructokinase / diphosphate-dependent phosphofructokinase: BN1012_Phect2149, BN1012_Phect2150.
- D-Fructose 1,6-bisphosphate <=> D-Glyceraldehyde 3-phosphate. D-Fructose 1,6-bisphosphate <=> Glycerone phosphate + D-Glyceraldehyde 3-phosphate (R01068, EC 4.1.2.13). Catalysed by fructose-bisphosphate aldolase, class II: BN1012_Phect2830.
- D-Glyceraldehyde 3-phosphate <=> Glycerone phosphate (R01015, EC 5.3.1.1). Catalysed by triosephosphate isomerase (TIM): BN1012_Phect2811.
- D-Fructose 1-phosphate <=> Glycerone phosphate + D-Glyceraldehyde (R02568, EC 4.1.2.13). Catalysed by fructose-bisphosphate aldolase, class II: BN1012_Phect2830.
- D-Mannose => D-Mannose 6-phosphate. Protein N(pi)-phospho-L-histidine + D-Mannose <=> Protein histidine + D-Mannose 6-phosphate (R02630, EC 2.7.1.191). Catalysed by mannose PTS system EIIA component: BN1012_Phect1859.
- D-Allose 6-phosphate <=> D-Allulose 6-phosphate (R09030, EC 5.3.1.6). Catalysed by ribose 5-phosphate isomerase B: BN1012_Phect670.

[Modules complete in this genome]
- GDP-L-Fuc biosynthesis, GDP-Man => GDP-L-Fuc (M01016)
- GDP-Man biosynthesis, Fru-6P => GDP-Man (M01000)
